Pathway: Peptidoglycan biosynthesis - Campylobacter gracilis
KEGG pathway cgra00550
Organism: Campylobacter gracilis (Prokaryotes > Bacteria > Campylobacterota > Campylobacter)
Derived from the reference map by orthology, which does not show that the pathway is active here.
Class: Metabolism > Glycan biosynthesis and metabolism

[Reactions]
* UDP-N-acetyl-alpha-D-glucosamine => UDP-N-acetyl-3-(1-carboxyvinyl)-D-glucosamine. Phosphoenolpyruvate + UDP-N-acetyl-alpha-D-glucosamine <=> UDP-N-acetyl-3-(1-carboxyvinyl)-D-glucosamine + Orthophosphate (R00660, EC 2.5.1.7). Catalysed by UDP-N-acetylglucosamine 1-carboxyvinyltransferase: murA (CGRAC_1119).
* UDP-N-acetyl-3-(1-carboxyvinyl)-D-glucosamine => UDP-N-acetylmuramate. UDP-N-acetylmuramate + NAD+ <=> UDP-N-acetyl-3-(1-carboxyvinyl)-D-glucosamine + NADH + H+ (R03191, EC 1.3.1.98). Catalysed by UDP-N-acetylmuramate dehydrogenase: murB (CGRAC_0088).
* UDP-N-acetylmuramate => UDP-N-acetylmuramoyl-L-alanine. ATP + UDP-N-acetylmuramate + L-Alanine <=> ADP + Orthophosphate + UDP-N-acetylmuramoyl-L-alanine (R03193, EC 6.3.2.8). Catalysed by UDP-N-acetylmuramate--alanine ligase: murC (CGRAC_1582).
* UDP-N-acetylmuramoyl-L-alanine => UDP-N-acetylmuramoyl-L-alanyl-D-glutamate. ATP + UDP-N-acetylmuramoyl-L-alanine + D-Glutamate <=> ADP + Orthophosphate + UDP-N-acetylmuramoyl-L-alanyl-D-glutamate (R02783, EC 6.3.2.9). Catalysed by UDP-N-acetylmuramoylalanine--D-glutamate ligase: murD (CGRAC_1540).
* UDP-N-acetylmuramoyl-L-alanyl-gamma-D-glutamyl-L-lysine + D-Alanyl-D-alanine => UDPMurNAc(oyl-L-Ala-D-gamma-Glu-L-Lys-D-Ala-D-Ala). ATP + UDP-N-acetylmuramoyl-L-alanyl-gamma-D-glutamyl-L-lysine + D-Alanyl-D-alanine <=> ADP + Orthophosphate + UDPMurNAc(oyl-L-Ala-D-gamma-Glu-L-Lys-D-Ala-D-Ala) (R04573, EC 6.3.2.10). Catalysed by UDP-N-acetylmuramoyl-tripeptide--D-alanyl-D-alanine ligase: murF (CGRAC_1187).
* UDPMurNAc(oyl-L-Ala-D-gamma-Glu-L-Lys-D-Ala-D-Ala) + di-trans,poly-cis-Undecaprenyl phosphate => MurAc(oyl-L-Ala-D-gamma-Glu-L-Lys-D-Ala-D-Ala)-diphospho-undecaprenol. UDPMurNAc(oyl-L-Ala-D-gamma-Glu-L-Lys-D-Ala-D-Ala) + di-trans,poly-cis-Undecaprenyl phosphate <=> UMP + MurAc(oyl-L-Ala-D-gamma-Glu-L-Lys-D-Ala-D-Ala)-diphospho-undecaprenol (R05629, EC 2.7.8.13). Catalysed by phospho-N-acetylmuramoyl-pentapeptide-transferase: mraY (CGRAC_1538).
* MurAc(oyl-L-Ala-D-gamma-Glu-L-Lys-D-Ala-D-Ala)-diphospho-undecaprenol => Undecaprenyl-diphospho-N-acetylmuramoyl-(N-acetylglucosamine)-L-alanyl-gamma-D-glutamyl-L-lysyl-D-alanyl-D-alanine. MurAc(oyl-L-Ala-D-gamma-Glu-L-Lys-D-Ala-D-Ala)-diphospho-undecaprenol + UDP-N-acetyl-alpha-D-glucosamine <=> Undecaprenyl-diphospho-N-acetylmuramoyl-(N-acetylglucosamine)-L-alanyl-gamma-D-glutamyl-L-lysyl-D-alanyl-D-alanine + UDP (R05662, EC 2.4.1.227). Catalysed by UDP-N-acetylglucosamine--N-acetylmuramyl-(pentapeptide) pyrophosphoryl-undecaprenol N-acetylglucosamine transferase: murG (CGRAC_1224).
* UDP-N-acetylmuramoyl-L-alanyl-D-glutamate => UDP-N-acetylmuramoyl-L-alanyl-gamma-D-glutamyl-meso-2,6-diaminopimelate. ATP + UDP-N-acetylmuramoyl-L-alanyl-D-glutamate + meso-2,6-Diaminoheptanedioate <=> ADP + Orthophosphate + UDP-N-acetylmuramoyl-L-alanyl-gamma-D-glutamyl-meso-2,6-diaminopimelate (R02788, EC 6.3.2.13). Catalysed by UDP-N-acetylmuramoyl-L-alanyl-D-glutamate--2,6-diaminopimelate ligase: murE (CGRAC_0260).
* UDP-N-acetylmuramoyl-L-alanyl-gamma-D-glutamyl-meso-2,6-diaminopimelate + D-Alanyl-D-alanine => UDP-N-acetylmuramoyl-L-alanyl-D-glutamyl-6-carboxy-L-lysyl-D-alanyl-D-alanine. ATP + UDP-N-acetylmuramoyl-L-alanyl-gamma-D-glutamyl-meso-2,6-diaminopimelate + D-Alanyl-D-alanine <=> ADP + Orthophosphate + UDP-N-acetylmuramoyl-L-alanyl-D-glutamyl-6-carboxy-L-lysyl-D-alanyl-D-alanine (R04617, EC 6.3.2.10). Catalysed by UDP-N-acetylmuramoyl-tripeptide--D-alanyl-D-alanine ligase: murF.
* UDP-N-acetylmuramoyl-L-alanyl-D-glutamyl-6-carboxy-L-lysyl-D-alanyl-D-alanine + di-trans,poly-cis-Undecaprenyl phosphate => Undecaprenyl-diphospho-N-acetylmuramoyl-L-alanyl-D-glutamyl-meso-2,6-diaminopimeloyl-D-alanyl-D-alanine. UDP-N-acetylmuramoyl-L-alanyl-D-glutamyl-6-carboxy-L-lysyl-D-alanyl-D-alanine + di-trans,poly-cis-Undecaprenyl phosphate <=> UMP + Undecaprenyl-diphospho-N-acetylmuramoyl-L-alanyl-D-glutamyl-meso-2,6-diaminopimeloyl-D-alanyl-D-alanine (R05630, EC 2.7.8.13). Catalysed by phospho-N-acetylmuramoyl-pentapeptide-transferase: mraY.
* Undecaprenyl-diphospho-N-acetylmuramoyl-L-alanyl-D-glutamyl-meso-2,6-diaminopimeloyl-D-alanyl-D-alanine => Undecaprenyl-diphospho-N-acetylmuramoyl-(N-acetylglucosamine)-L-alanyl-D-glutamyl-meso-2,6-diaminopimeloyl-D-alanyl-D-alanine. Undecaprenyl-diphospho-N-acetylmuramoyl-L-alanyl-D-glutamyl-meso-2,6-diaminopimeloyl-D-alanyl-D-alanine + UDP-N-acetyl-alpha-D-glucosamine <=> Undecaprenyl-diphospho-N-acetylmuramoyl-(N-acetylglucosamine)-L-alanyl-D-glutamyl-meso-2,6-diaminopimeloyl-D-alanyl-D-alanine + UDP (R05032, EC 2.4.1.227). Catalysed by UDP-N-acetylglucosamine--N-acetylmuramyl-(pentapeptide) pyrophosphoryl-undecaprenol N-acetylglucosamine transferase: murG.
* UDP-N-acetyl-3-(1-carboxyvinyl)-D-glucosamine => UDP-N-acetylmuramate. UDP-N-acetylmuramate + NADP+ <=> UDP-N-acetyl-3-(1-carboxyvinyl)-D-glucosamine + NADPH + H+ (R03192, EC 1.3.1.98). Catalysed by UDP-N-acetylmuramate dehydrogenase: murB.
* D-Alanine <=> D-Alanyl-D-alanine. ATP + 2 D-Alanine <=> ADP + Orthophosphate + D-Alanyl-D-alanine (R01150, EC 6.3.2.4). Catalysed by D-alanine-D-alanine ligase: ddlA (CGRAC_1190).
* trans,trans-Farnesyl diphosphate => di-trans,poly-cis-Undecaprenyl diphosphate. trans,trans-Farnesyl diphosphate + 8 Isopentenyl diphosphate <=> di-trans,poly-cis-Undecaprenyl diphosphate + 8 Diphosphate (R06447, EC 2.5.1.31). Catalysed by undecaprenyl diphosphate synthase: ispU (CGRAC_1434).
* di-trans,poly-cis-Undecaprenyl diphosphate => di-trans,poly-cis-Undecaprenyl phosphate. di-trans,poly-cis-Undecaprenyl diphosphate + H2O <=> di-trans,poly-cis-Undecaprenyl phosphate + Orthophosphate (R05627, EC 3.6.1.27). Catalysed by undecaprenyl-diphosphatase: bacA (CGRAC_1877).

[Other genes on the map]
* ftsI (CGRAC_0960): cell division protein FtsI / penicillin-binding protein [K03587; EC 3.4.16.4]
* ftsW (CGRAC_1225): cell division protein, FtsW\/RodA\/SpoVE family [K03588; EC 2.4.99.28]
* pbpA (CGRAC_0968): penicillin-binding protein 1A [K05366; EC 2.4.99.28, 3.4.16.4]
* pbpC (CGRAC_1180): penicillin-binding protein 1C [K05367; EC 2.4.99.28]
* mrdA (CGRAC_1311): penicillin-binding protein 2 [K05515; EC 3.4.16.4]
* rodA (CGRAC_0704): rod shape-determining protein [K05837; EC 2.4.99.28]
